One subsystem of 16bestgem Fistulifera solaris, a genome-scale metabolic model of Fistulifera solaris: 3 reactions and 13 genes.

1. acetoacetyl-CoA synthetase
   CoA + acetoacetate + ATP → acetoacetyl-CoA + diphosphate + AMP  (cytosol)
   Genes: FisN_5Hu307

2. acetyl-CoA acyltransferase 2
   2 acetyl-CoA ⇌ acetoacetyl-CoA + CoA  (cytosol)
   Genes: (FisN_16Hh157 and FisN_16Lh157) or (FisN_21Hh275 and FisN_21Lh275) or (FisN_20Hh178 and FisN_20Lh178) or (FisN_10Lh167 and FisN_10Hh167) or (FisN_26Lh168 and FisN_26Hh168)

3. glycerate kinase
   D-glycerate + ATP → H+ + 2-phospho-D-glycerate + ADP  (cytosol)
   Genes: FisN_3Hh472 and FisN_3Lh472

Genes: FisN_5Hu307, FisN_16Hh157, FisN_16Lh157, FisN_21Hh275, FisN_21Lh275, FisN_20Hh178, FisN_20Lh178, FisN_10Lh167, FisN_10Hh167, FisN_26Lh168, FisN_26Hh168, FisN_3Hh472, FisN_3Lh472

Subsystem: 2-deoxy-D-ribose degradation II